Organism: Mus musculus (translated from human by orthology)

Regulation collected from pathway and interaction resources:
1. Ar (Androgen receptor) regulates transcription of [this gene product] [HTRIdb; PMID 20610535]
2. E2f4 (Transcription factor E2F4) regulates transcription of [this gene product] [HTRIdb, PAZAR, ReMap, DoRothEA confidence B; PMID 17531812]
3. Foxp3 (Forkhead box protein P3) regulates transcription of [this gene product] [HTRIdb; PMID 20554955]
4. Tp53 (Cellular tumor antigen p53) regulates transcription of [this gene product] [PAZAR, ReMap, DoRothEA confidence B; PMID 21394211]
5. Tp73 (Tumor protein p73) regulates transcription of [this gene product] [HTRIdb; PMID 21245298]
6. Trim28 (Transcription intermediary factor 1-beta) regulates transcription of [this gene product] [PAZAR; PMID 17542650]
7. Transcription factors without a cited paper, each regulates transcription of [this gene product]: Ets1 [PAZAR, ReMap, RegNetwork, TRED, DoRothEA confidence A]; Jun [ARACNe-GTEx, JASPAR, ReMap, RegNetwork, TRED, DoRothEA confidence A]

Target: Ier5
Identifier: O89113
Protein name: Immediate early response gene 5 protein